Amyotrophic lateral sclerosis - Peromyscus leucopus (white-footed mouse)
KEGG pathway pleu05014
Organism: Peromyscus leucopus (white-footed mouse) (Eukaryotes > Animals > Mammals > Rodents)
Genes are placed on KEGG's reference pathway by orthology. The organism may not use every step.
Class: Human Diseases > Neurodegenerative disease

[Interactions and regulation (reference wiring, genes placed by orthology)]
  Apaf1 activates Casp9.
  Casp9 activates Casp3.
  Casp1 activates Bid.
  Tardbp inhibits ND1 group (ND1, ND2, ND3, ND4, ND4L, ND5, ND6, Ndufv1, Ndufv2, Ndufv3, Ndufa1, Ndufa2, Ndufa3, Coxfa4l2, Coxfa4, Ndufa5, Ndufa6, Ndufa7, Ndufa8, Ndufa9, Ndufa10, Ndufab1, Ndufa11, Ndufa12, Ndufa13, Ndufb1, Ndufb2, Ndufb3, Ndufb4, Ndufb5, Ndufb6, Ndufb7, Ndufb8, Ndufb9, Ndufb10, Ndufb11, Ndufs1, Ndufs2, Ndufs3, Ndufs4, Ndufs5, Ndufs6, Ndufs7, Ndufs8, Ndufc1, Ndufc2, 114703694 [NDUFV3], 114702631 [NDUFA1], 114704425 [NDUFB1], 114699830 [NDUFS4], 114708599 [NDUFS8], 114685872 [NDUFC1]).
  Bcl2l1 has lost its interaction with 114689745 [CYC] group (114689745 [CYC], 114693819 [CYC], 114695408 [CYC], 114697928 [CYC], 114700813 [CYC], 114703574 [CYC], 114709020 [CYC], 114710287 [CYC]).
  114689745 [CYC] group activates Casp9.
  Bax indirectly activates 114689745 [CYC] group.
  Bad indirectly activates 114689745 [CYC] group.
  Bcl2 binds Sod1.
  Sod1 activates Superoxide/Hydrogen peroxide/Peroxynitrite.
  Sod1 inhibits Bcl2, Tomm40l/Tomm40 and Vdac1/114691928 [VDAC1].
  Sod1 indirectly inhibits Sdha group (Sdha, Sdhb, Sdhc, Sdhd, 114681741 [SDHD]) and COX3 group (COX3, COX1, COX2, Cox7a2l, 114700949 [COX4], 114705570 [COX4], 114690344 [COX5A], 114690973 [COX5A], 114690777 [COX5B], 114681332 [COX6A], 114693920 [COX6A], 114704407 [COX6A], 114681644 [COX6B], 114687713 [COX6B], 114694673 [COX6C], 114703635 [COX6C], 114704190 [COX6C], 114708619 [COX6C], 114681638 [COX7A], 114700271 [COX7A], 114689841 [COX7B], 114690723 [COX7B], 114694791 [COX7B], 114704883 [COX7B], 114708408 [COX7C], 119088668 [COX7C], 114680703 [COX8], 114693469 [COX8], 114706046 [COX8]).
  Superoxide/Hydrogen peroxide/Peroxynitrite inhibits Slc1a2.
  Bcl2 has lost its interaction with 114689745 [CYC] group.
  Als2 binds Rac1.
  Als2 has lost its interaction with Rab5a.
  Nos2 activates Nitric oxide.
  Pink1 activates Prkn.
  The complex of Tbk1 + Tank activates Smcr8 by phosphorylation.
  The complex of Tbk1 + Tank has lost its interaction with Optn and Sqstm1.
  Sqstm1 has lost its interaction with Map1lc3b/Map1lc3a/114704185 [MAP1LC].
  Optn has lost its interaction with Map1lc3b/Map1lc3a/114704185 [MAP1LC].
  Mtor inhibits the complex of Ulk1/Ulk2 + Atg13 + 114684038 [RB1CC1]/114708034 [RB1CC1] + Atg101 by phosphorylation.
  The complex of C9orf72 + Wdr41 + Smcr8 activates Rab8a/Rab39b.
  Rab1a has lost its interaction with C9orf72.
  C9orf72 has lost its interaction with the complex of Ulk1/Ulk2 + Atg13 + 114684038 [RB1CC1]/114708034 [RB1CC1] + Atg101.
  Ambra1 activates the complex of Becn1/Becn2 + Pik3r4 + Nrbf2/114685169 [NRBF2] + Pik3c3 + Atg14 by phosphorylation.
  The complex of Becn1/Becn2 + Pik3r4 + Nrbf2/114685169 [NRBF2] + Pik3c3 + Atg14 activates 1-Phosphatidyl-1D-myo-inositol 3-phosphate.
  1-Phosphatidyl-1D-myo-inositol 3-phosphate activates Wipi1/Wipi2.
  Atg2a/Atg2b binds Wipi1/Wipi2.
  Sod1 inhibits the complex of Psma6 group (Psma6, Psma2, Psma4, Psma8, Psma7, Psma5, Psma1, Psma3, Psmb6, Psmb7, Psmb3, Psmb2, Psmb5, Psmb1, Psmb4, 114689420 [PSMA3]) + Psmc2 group (Psmc2, Psmc1, Psmc4, Psmc6, Psmc3, Psmc5, Psmd2, Psmd1, Psmd3, Psmd9, Psmd12, Psmd11, Psmd6, Psmd7, Psmd13, Psmd4, Psmd14, Psmd8, Adrm1, 114684579 [PSMC1], 114694740 [PSMC4], 114700704 [PSMC6]) by phosphorylation.
  Sod1 has lost its interaction with Ppp3ca group (Ppp3ca, Ppp3cc, Ppp3cb, Ppp3r2, Ppp3r1, 114698806 [PPP3C]).
  Sod1 inhibits Derl1.
  Ppp3ca group has lost its interaction with Tardbp.
  Tardbp indirectly inhibits the complex of Psma6 group + Psmc2 group.
  The complex of Ulk1/Ulk2 + Atg13 + Atg101 activates the complex of Becn1/Becn2 + Pik3r4 + Nrbf2/114685169 [NRBF2] + Pik3c3 + Atg14 by phosphorylation.
  Ncbp1 binds RNA.
  Nxf1 group (Nxf1, Nxf3, 114683862 [NXF], 114683863 [NXF], 114685845 [NXF]) binds RNA.
  Alyref binds RNA.
  Nxt2/Nxt1 binds RNA.
  Srsf3/Srsf7 binds RNA.
  The complex of Prkn + Hdac6 activates Tardbp by ubiquitination.
  Tardbp has lost its interaction with RNA.
  Fus has lost its interaction with RNA.
  Atxn2/Atxn2l has lost its interaction with RNA.
  Hnrnpa1 group (Hnrnpa1, Hnrnpa3, Hnrnpa2b1, 114690956 [HNRNPA1_3], 114695093 [HNRNPA1_3], 114695918 [HNRNPA1_3], 114697148 [HNRNPA1_3], 114697966 [HNRNPA1_3], 114699758 [HNRNPA1_3], 114701077 [HNRNPA1_3], 114701206 [HNRNPA1_3], 114696289 [HNRNPA2B1]) has lost its interaction with RNA.
  L-Glutamate activates Gria1 group (Gria1, Gria2, Grin1, Grin2a, Grin2b, Grin2c, Grin2d).
  Sod1 inhibits Hspa5 by phosphorylation.
  Hspa5 inhibits Atf6, Ern1 and Eif2ak3 by phosphorylation.
  Ern1 activates Xbp1 and Traf2.
  Traf2 activates 114686852 [CASP12].
  Atf6 induces expression of Ddit3.
  Eif2ak3 activates Eif2s1.
  Eif2s1 activates Atf4/114687991 [ATF4].
  Atf4/114687991 [ATF4] induces expression of Ddit3.
  Chchd10 has lost its interaction with Tardbp.
  Vapb inhibits Atf6 by phosphorylation.
  Tnf activates Tnfrsf1a/Tnfrsf1b.
  Tnfrsf1a/Tnfrsf1b activates Daxx.
  Nos1 activates Nitric oxide.
  Map2k3 activates Mapk12 group (Mapk12, Mapk11, Mapk13, Mapk14) by phosphorylation.
  Mapk12 group phosphorylates Nefl, Nefm and Nefh.
  Nefh inhibits Kif5b group (Kif5b, Kif5c, Kif5a, Klc1, Klc4, Klc2, Klc3).
  Nefm inhibits Kif5b group.
  Nefl inhibits Kif5b group.
  Map2k6 activates Mapk12 group by phosphorylation.
  Nrg1 group (Nrg1, Nrg2, Nrg3, Nrg4) has lost its interaction with Erbb4.
  Copper activates Sod1.
  Sod1 activates Hydrogen peroxide.
  Gpx2 group (Gpx2, Gpx6, Gpx3, Gpx5, Gpx8, Gpx1, Gpx7) activates H2O.
  Cat activates H2O.
  Sod1 activates Hydroxyl radical.
  Hydroxyl radical inhibits Nefl, Nefm and Nefh.
  Sod1 inhibits Nefl.
  Prph binds Nefl, Nefm and Nefh.
  Sod1 inhibits the complex of Hap1 + Dctn1 group (Dctn1, Dctn2, Dctn3, Dctn4, Dctn5, Dctn6, Actr1b, Actr1a, Actr10, 114706805 [DCTN6]) + Dnah6 group (Dnah6, Dnah14, Dnah3, Dnah5, Dnah2, Dnah9, Dnah11, Dnah12, Dnah8, Dnah7, Dnah10, Dnah1, Dnah17, Dnali1, Dnai1, Dnai2, Dnal1, Dnal4, 114690497 [DNAI2]).

[Genes]
  Sdha (114696086): succinate dehydrogenase [ubiquinone] flavoprotein subunit, mitochondrial [K00234; EC 1.3.5.1]
  Sdhb (114700886): succinate dehydrogenase [ubiquinone] iron-sulfur subunit, mitochondrial [K00235; EC 1.3.5.1]
  Sdhc (114685415): succinate dehydrogenase cytochrome b560 subunit, mitochondrial [K00236]
  114681741: succinate dehydrogenase (ubiquinone) membrane anchor subunit [K00237]
  Sdhd (114690246): succinate dehydrogenase [ubiquinone] cytochrome b small subunit, mitochondrial [K00237]
  114701092: ubiquinol-cytochrome c reductase iron-sulfur subunit [K00411; EC 7.1.1.8]
  114701855: ubiquinol-cytochrome c reductase iron-sulfur subunit [K00411; EC 7.1.1.8]
  CYTB (36275561): cytochrome b [K00412]
  114694169: ubiquinol-cytochrome c reductase cytochrome c1 subunit [K00413]
  114705194: ubiquinol-cytochrome c reductase core subunit 1 [K00414]
  114692176: ubiquinol-cytochrome c reductase core subunit 2 [K00415]
  114706860: ubiquinol-cytochrome c reductase subunit 6 [K00416]
  114689804: ubiquinol-cytochrome c reductase subunit 7 [K00417]
  114697038: ubiquinol-cytochrome c reductase subunit 7 [K00417]
  114701979: ubiquinol-cytochrome c reductase subunit 7 [K00417]
  114705971: ubiquinol-cytochrome c reductase subunit 7 [K00417]
  114709796: ubiquinol-cytochrome c reductase subunit 7 [K00417]
  114710174: ubiquinol-cytochrome c reductase subunit 7 [K00417]
  114681926: ubiquinol-cytochrome c reductase subunit 8 [K00418]
  114694100: ubiquinol-cytochrome c reductase subunit 9 [K00419]
  114686525: ubiquinol-cytochrome c reductase subunit 10 [K00420]
  Gpx2 (114697753): glutathione peroxidase [K00432; EC 1.11.1.9]
  Gpx6 (114699941): glutathione peroxidase [K00432; EC 1.11.1.9]
  Gpx3 (114700404): glutathione peroxidase [K00432; EC 1.11.1.9]
  Gpx5 (114701594): glutathione peroxidase [K00432; EC 1.11.1.9]
  Gpx8 (114703659): glutathione peroxidase [K00432; EC 1.11.1.9]
  Gpx1 (114705215): glutathione peroxidase [K00432; EC 1.11.1.9]
  Gpx7 (114706252): glutathione peroxidase [K00432; EC 1.11.1.9]
  Pik3c3 (114691662): phosphatidylinositol 3-kinase catalytic subunit type 3 [K00914; EC 2.7.1.137]
  Casp1 (114686853): caspase-1 [K01370; EC 3.4.22.36]
  Apaf1 (114700550): apoptotic protease-activating factor 1 isoform X1 [K02084]
  ATP8 (36275555): ATP synthase F0 subunit 8 [K02125]
  ATP6 (36275531): ATP synthase F0 subunit 6 [K02126]
  Atp5pb (114707249): ATP synthase F(0) complex subunit B1, mitochondrial [K02127]
  114707771: F-type H+-transporting ATPase subunit b [K02127]
  Atp5mc1 (114692923): ATP synthase F(0) complex subunit C1, mitochondrial [K02128]
  Atp5mc2 (114696614): ATP synthase F(0) complex subunit C2, mitochondrial [K02128]
  Atp5mc3 (114700826): ATP synthase F(0) complex subunit C3, mitochondrial [K02128]
  114701507: F-type H+-transporting ATPase subunit c [K02128]
  Atp5pf (114697686): ATP synthase-coupling factor 6, mitochondrial [K02131]
  Atp5f1a (114694895): ATP synthase subunit alpha, mitochondrial [K02132]
  Atp5f1b (114686928): ATP synthase subunit beta, mitochondrial [K02133; EC 7.1.2.2]
  Atp5f1d (114684126): ATP synthase subunit delta, mitochondrial [K02134]
  Atp5f1e (114682022): ATP synthase subunit epsilon, mitochondrial [K02135]
  114683045: F-type H+-transporting ATPase subunit epsilon [K02135]
  Atp5f1c (114708306): ATP synthase subunit gamma, mitochondrial isoform X1 [K02136]
  Atp5po (114698423): ATP synthase subunit O, mitochondrial [K02137]
  Atp5pd (114707050): ATP synthase subunit d, mitochondrial [K02138]
  114710215: F-type H+-transporting ATPase subunit d [K02138]
  Bad (114680676): bcl2-associated agonist of cell death isoform X1 [K02158]
  Bax (114684640): apoptosis regulator BAX isoform X1 [K02159]
  Bcl2 (114702810): apoptosis regulator Bcl-2 [K02161]
  Casp3 (114693817): caspase-3 isoform X1 [K02187; EC 3.4.22.56]
  COX1 (36275552): cytochrome c oxidase subunit I [K02256; EC 7.1.1.9]
  COX2 (36275554): cytochrome c oxidase subunit II [K02261]
  COX3 (36275532): cytochrome c oxidase subunit III [K02262]
  114700949: cytochrome c oxidase subunit 4 [K02263]
  114705570: cytochrome c oxidase subunit 4 [K02263]
  114690344: cytochrome c oxidase subunit 5a [K02264]
  114690973: cytochrome c oxidase subunit 5a [K02264]
  114690777: cytochrome c oxidase subunit 5b [K02265]
  114681332: cytochrome c oxidase subunit 6a [K02266]
  114693920: cytochrome c oxidase subunit 6a [K02266]
  114704407: cytochrome c oxidase subunit 6a [K02266]
  114681644: cytochrome c oxidase subunit 6b [K02267]
  114687713: cytochrome c oxidase subunit 6b [K02267]
  114694673: cytochrome c oxidase subunit 6c [K02268]
  114703635: cytochrome c oxidase subunit 6c [K02268]
  114704190: cytochrome c oxidase subunit 6c [K02268]
  114708619: cytochrome c oxidase subunit 6c [K02268]
  114681638: cytochrome c oxidase subunit 7a [K02270]
  114700271: cytochrome c oxidase subunit 7a [K02270]
  Cox7a2l (114708910): cytochrome c oxidase subunit 7a [K02270]
  114689841: cytochrome c oxidase subunit 7b [K02271]
  114690723: cytochrome c oxidase subunit 7b [K02271]
  114694791: cytochrome c oxidase subunit 7b [K02271]
  114704883: cytochrome c oxidase subunit 7b [K02271]
  114708408: cytochrome c oxidase subunit 7c [K02272]
  119088668: cytochrome c oxidase subunit 7c [K02272]
  114680703: cytochrome c oxidase subunit 8 [K02273]
  114693469: cytochrome c oxidase subunit 8 [K02273]
  114706046: cytochrome c oxidase subunit 8 [K02273]
  Daxx (114706145): death domain-associated protein 6 isoform X1 [K02308]
  Psma1 (114697603): proteasome subunit alpha type-1 [K02725; EC 3.4.25.1]
  Psma2 (114685345): proteasome subunit alpha type-2 [K02726; EC 3.4.25.1]
  Psma3 (114684041): proteasome subunit alpha type-3 [K02727; EC 3.4.25.1]
  114689420: 20S proteasome subunit alpha 7 [K02727; EC 3.4.25.1]
  Psma4 (114690300): proteasome subunit alpha type-4 [K02728; EC 3.4.25.1]
  Psma5 (114699980): proteasome subunit alpha type-5 [K02729; EC 3.4.25.1]
  Psma6 (114693377): proteasome subunit alpha type-6 isoform X1 [K02730; EC 3.4.25.1]
  Psma8 (114686643): LOW QUALITY PROTEIN: proteasome subunit alpha-type 8 [K02731; EC 3.4.25.1]
  Psma7 (114704212): proteasome subunit alpha type-7 [K02731; EC 3.4.25.1]
  Psmb1 (114691328): proteasome subunit beta type-1 [K02732; EC 3.4.25.1]
  Psmb2 (114704267): proteasome subunit beta type-2 isoform X1 [K02734; EC 3.4.25.1]
  Psmb3 (114692965): proteasome subunit beta type-3 [K02735; EC 3.4.25.1]
  Psmb4 (114683237): proteasome subunit beta type-4 [K02736; EC 3.4.25.1]
  Psmb5 (114708722): proteasome subunit beta type-5 [K02737; EC 3.4.25.1]
  Psmb6 (114687555): proteasome subunit beta type-6 [K02738; EC 3.4.25.1]
  Psmb7 (114682782): proteasome subunit beta type-7 [K02739; EC 3.4.25.1]
  Psmd2 (114683312): 26S proteasome non-ATPase regulatory subunit 2 [K03028]
  Psmd4 (114683197): 26S proteasome non-ATPase regulatory subunit 4 isoform X1 [K03029]
  Psmd14 (114691595): 26S proteasome non-ATPase regulatory subunit 14 [K03030]
  Psmd8 (114684987): 26S proteasome non-ATPase regulatory subunit 8 isoform X1 [K03031]
  Psmd1 (114697868): 26S proteasome non-ATPase regulatory subunit 1 [K03032]
  Psmd3 (114706920): 26S proteasome non-ATPase regulatory subunit 3 [K03033]
  Psmd12 (114690433): 26S proteasome non-ATPase regulatory subunit 12 [K03035]
  Psmd11 (114691544): 26S proteasome non-ATPase regulatory subunit 11 [K03036]
  Psmd6 (114710373): 26S proteasome non-ATPase regulatory subunit 6 [K03037]
  Psmd7 (114706728): 26S proteasome non-ATPase regulatory subunit 7 [K03038]
  Psmd13 (114693426): 26S proteasome non-ATPase regulatory subunit 13 [K03039]
  Psmc2 (114707978): 26S proteasome regulatory subunit 7 [K03061]
  114684579: 26S proteasome regulatory subunit T2 [K03062]
  Psmc1 (114705017): 26S proteasome regulatory subunit 4 [K03062]
  Psmc4 (114681547): 26S proteasome regulatory subunit 6B [K03063]
  114694740: 26S proteasome regulatory subunit T3 [K03063]
  Psmc6 (114696051): 26S proteasome regulatory subunit 10B [K03064]
  114700704: 26S proteasome regulatory subunit T4 [K03064]
  Psmc3 (114699678): 26S proteasome regulatory subunit 6A [K03065]
  Psmc5 (114690413): 26S proteasome regulatory subunit 8 [K03066]
  Tnf (114705817): tumor necrosis factor [K03156]
  Tnfrsf1a (114708799): LOW QUALITY PROTEIN: tumor necrosis factor receptor superfamily member 1A [K03158]
  Traf2 (114692795): TNF receptor-associated factor 2 isoform X1 [K03173; EC 2.3.2.27]
  Eif2s1 (114697766): eukaryotic translation initiation factor 2 subunit 1 [K03237]
  Cat (114699005): catalase [K03781; EC 1.11.1.6]
  ND1 (36275544): NADH dehydrogenase subunit 1 [K03878; EC 7.1.1.2]
  ND2 (36275547): NADH dehydrogenase subunit 2 [K03879; EC 7.1.1.2]
  ND3 (36275556): NADH dehydrogenase subunit 3 [K03880; EC 7.1.1.2]
  ND4 (36275535): NADH dehydrogenase subunit 4 [K03881; EC 7.1.1.2]
  ND4L (36275557): NADH dehydrogenase subunit 4L [K03882; EC 7.1.1.2]
  ND5 (36275560): NADH dehydrogenase subunit 5 [K03883; EC 7.1.1.2]
  ND6 (36275537): NADH dehydrogenase subunit 6 [K03884; EC 7.1.1.2]
  Ndufs1 (114708203): NADH-ubiquinone oxidoreductase 75 kDa subunit, mitochondrial [K03934; EC 7.1.1.2]
  Ndufs2 (114685431): NADH dehydrogenase [ubiquinone] iron-sulfur protein 2, mitochondrial [K03935; EC 7.1.1.2]
  Ndufs3 (114699672): NADH dehydrogenase [ubiquinone] iron-sulfur protein 3, mitochondrial [K03936; EC 7.1.1.2]
  114699830: NADH dehydrogenase (ubiquinone) Fe-S protein 4 [K03937]
  Ndufs4 (114703705): NADH dehydrogenase [ubiquinone] iron-sulfur protein 4, mitochondrial isoform X1 [K03937]
  Ndufs5 (114681169): NADH dehydrogenase [ubiquinone] iron-sulfur protein 5 [K03938]
  Ndufs6 (114696107): LOW QUALITY PROTEIN: NADH dehydrogenase [ubiquinone] iron-sulfur protein 6, mitochondrial [K03939]
  Ndufs7 (114684114): NADH dehydrogenase [ubiquinone] iron-sulfur protein 7, mitochondrial [K03940; EC 7.1.1.2]
  Ndufs8 (114694672): NADH dehydrogenase [ubiquinone] iron-sulfur protein 8, mitochondrial [K03941; EC 7.1.1.2]
  114708599: NADH dehydrogenase (ubiquinone) Fe-S protein 8 [K03941; EC 7.1.1.2]
  Ndufv1 (114694751): NADH dehydrogenase [ubiquinone] flavoprotein 1, mitochondrial [K03942; EC 7.1.1.2]
  Ndufv2 (114696316): NADH dehydrogenase [ubiquinone] flavoprotein 2, mitochondrial [K03943; EC 7.1.1.2]
  114703694: NADH dehydrogenase (ubiquinone) flavoprotein 3 [K03944]
  Ndufv3 (114703999): NADH dehydrogenase [ubiquinone] flavoprotein 3, mitochondrial [K03944]
  114702631: NADH dehydrogenase (ubiquinone) 1 alpha subcomplex subunit 1 [K03945]
  Ndufa1 (114705437): NADH dehydrogenase [ubiquinone] 1 alpha subcomplex subunit 1 [K03945]
  Ndufa2 (114705083): NADH dehydrogenase [ubiquinone] 1 alpha subcomplex subunit 2 [K03946]
  Ndufa3 (114688434): NADH dehydrogenase [ubiquinone] 1 alpha subcomplex subunit 3 [K03947]
  Coxfa4l2 (114704795): NADH dehydrogenase [ubiquinone] 1 alpha subcomplex subunit 4-like 2 [K03948]
  Coxfa4 (114710475): cytochrome c oxidase subunit NDUFA4 [K03948]
  Ndufa5 (114695599): NADH dehydrogenase [ubiquinone] 1 alpha subcomplex subunit 5 [K03949]
  Ndufa6 (114694322): NADH dehydrogenase [ubiquinone] 1 alpha subcomplex subunit 6 [K03950]
  Ndufa7 (114685317): NADH dehydrogenase [ubiquinone] 1 alpha subcomplex subunit 7 [K03951]
  Ndufa8 (114704715): NADH dehydrogenase [ubiquinone] 1 alpha subcomplex subunit 8 [K03952]
  Ndufa9 (114701446): NADH dehydrogenase [ubiquinone] 1 alpha subcomplex subunit 9, mitochondrial [K03953]
  Ndufa10 (114700676): LOW QUALITY PROTEIN: NADH dehydrogenase [ubiquinone] 1 alpha subcomplex subunit 10, mitochondrial [K03954]
  Ndufab1 (114692200): acyl carrier protein, mitochondrial [K03955]
  Ndufa11 (114688857): NADH dehydrogenase [ubiquinone] 1 alpha subcomplex subunit 11 [K03956]
  114704425: NADH dehydrogenase (ubiquinone) 1 beta subcomplex subunit 1 [K03957]
  Ndufb1 (114706041): NADH dehydrogenase [ubiquinone] 1 beta subcomplex subunit 1 [K03957]
  Ndufb2 (114706832): NADH dehydrogenase [ubiquinone] 1 beta subcomplex subunit 2, mitochondrial [K03958]
  Ndufb3 (114704485): NADH dehydrogenase [ubiquinone] 1 beta subcomplex subunit 3 [K03959]
  Ndufb4 (114710722): NADH dehydrogenase [ubiquinone] 1 beta subcomplex subunit 4 [K03960]
  Ndufb5 (114695345): NADH dehydrogenase [ubiquinone] 1 beta subcomplex subunit 5, mitochondrial [K03961]
  Ndufb6 (114703266): NADH dehydrogenase [ubiquinone] 1 beta subcomplex subunit 6 [K03962]
  Ndufb7 (114688226): NADH dehydrogenase [ubiquinone] 1 beta subcomplex subunit 7 [K03963]
  Ndufb8 (114708122): NADH dehydrogenase [ubiquinone] 1 beta subcomplex subunit 8, mitochondrial [K03964]
  Ndufb9 (114694811): NADH dehydrogenase [ubiquinone] 1 beta subcomplex subunit 9 [K03965]
  Ndufb10 (114680800): NADH dehydrogenase [ubiquinone] 1 beta subcomplex subunit 10 [K03966]
  114685872: NADH dehydrogenase (ubiquinone) 1 subunit C1 [K03967]
  Ndufc1 (114695853): NADH dehydrogenase [ubiquinone] 1 subunit C1, mitochondrial [K03967]
  Ndufc2 (114698667): NADH dehydrogenase [ubiquinone] 1 subunit C2 [K03968]
  Ppp3ca (114683255): serine/threonine-protein phosphatase 2B catalytic subunit alpha isoform isoform X1 [K04348; EC 3.1.3.16]
  Ppp3cc (114698768): serine/threonine-protein phosphatase 2B catalytic subunit gamma isoform [K04348; EC 3.1.3.16]
  114698806: serine/threonine-protein phosphatase 2B catalytic subunit [K04348; EC 3.1.3.16]
  Ppp3cb (114700198): serine/threonine-protein phosphatase 2B catalytic subunit beta isoform isoform X1 [K04348; EC 3.1.3.16]
  114687991: cyclic AMP-dependent transcription factor ATF-4 [K04374]
  Atf4 (114694285): cyclic AMP-dependent transcription factor ATF-4 [K04374]
  Rac1 (114707535): ras-related C3 botulinum toxin substrate 1 isoform X1 [K04392]
  Casp9 (114700859): caspase-9 isoform X1 [K04399; EC 3.4.22.62]
  Map2k3 (114683276): dual specificity mitogen-activated protein kinase kinase 3 isoform X1 [K04432; EC 2.7.12.2]
  Map2k6 (114690458): dual specificity mitogen-activated protein kinase kinase 6 isoform X1 [K04433; EC 2.7.12.2]
  Mapk12 (114693019): mitogen-activated protein kinase 12 [K04441; EC 2.7.11.24]
  Mapk11 (114693020): mitogen-activated protein kinase 11 isoform X5 [K04441; EC 2.7.11.24]
  Mapk13 (114706162): mitogen-activated protein kinase 13 [K04441; EC 2.7.11.24]
  Mapk14 (114706165): mitogen-activated protein kinase 14 isoform X1 [K04441; EC 2.7.11.24]
  Tp53 (114693171): cellular tumor antigen p53 [K04451]
  Ddit3 (114704800): DNA damage-inducible transcript 3 protein [K04452]
  Ubqln3 (114686903): ubiquilin-3 [K04523]
  Ubqln1 (114688721): ubiquilin-1 isoform X1 [K04523]
  Ubqln2 (114702849): ubiquilin-2 [K04523]
  Prkn (114691391): E3 ubiquitin-protein ligase parkin isoform X1 [K04556; EC 2.3.2.31]
  Sod1 (114698452): LOW QUALITY PROTEIN: superoxide dismutase [Cu-Zn] [K04565; EC 1.15.1.1]
  Ccs (114709150): copper chaperone for superoxide dismutase [K04569]
  Bcl2l1 (114705602): bcl-2-like protein 1 [K04570]
  Nefl (114702699): neurofilament light polypeptide [K04572]
  Nefm (114702698): neurofilament medium polypeptide (neurofilament 3) [K04573]
  Nefh (114693998): neurofilament heavy polypeptide [K04574]
  Als2 (114704362): amyotrophic lateral sclerosis 2 protein [K04575]
  Hap1 (114687694): huntingtin-associated protein 1 [K04647]
  Dctn1 (114694414): dynactin subunit 1 isoform X1 [K04648]
  Bid (114700736): BH3-interacting domain death agonist [K04726]
  114686852: caspase 12 [K04741; EC 3.4.22.-]
  Itpr3 (114706123): inositol 1,4,5-trisphosphate receptor type 3 [K04960]
  Erbb4 (114693631): receptor tyrosine-protein kinase erbB-4 isoform X1 [K05085; EC 2.7.10.1]
  Tnfrsf1b (114685523): tumor necrosis factor receptor superfamily member 1B [K05141]
  Gria1 (114700418): glutamate receptor 1 isoform X1 [K05197]
  Gria2 (114700488): glutamate receptor 2 isoform X1 [K05198]
  Grin1 (114692778): glutamate receptor ionotropic, NMDA 1 isoform X1 [K05208]
  Grin2a (114695532): glutamate receptor ionotropic, NMDA 2A [K05209]
  Grin2b (114695020): glutamate receptor ionotropic, NMDA 2B [K05210]
  Grin2c (114707044): glutamate receptor ionotropic, NMDA 2C isoform X2 [K05211]
  Grin2d (114684718): glutamate receptor ionotropic, NMDA 2D [K05212]
  Tbk1 (114693293): serine/threonine-protein kinase TBK1 [K05410; EC 2.7.11.10]
  Nrg1 (114698485): pro-neuregulin-1, membrane-bound isoform isoform X1 [K05455]
  Nrg2 (114705094): pro-neuregulin-2, membrane-bound isoform isoform X1 [K05456]
  Nrg3 (114702572): pro-neuregulin-3, membrane-bound isoform isoform X1 [K05457]
  Nrg4 (114690373): pro-neuregulin-4, membrane-bound isoform [K05458]
  Slc1a2 (114699010): excitatory amino acid transporter 2 isoform X2 [K05613]
  Pink1 (114697193): PTEN induced putative kinase 1 [K05688; EC 2.7.11.1]
  Actg1 (114680598): LOW QUALITY PROTEIN: actin, cytoplasmic 2 [K05692]
  114684256: actin, cytoplasmic 2-like [K05692]
  Actb (114705499): actin, cytoplasmic 1 [K05692]
  Pfn1 (114686334): profilin-1 [K05759]
  Pfn3 (114689539): profilin-3 [K05759]
  Pfn4 (114697234): profilin-4 [K05759]
  Pfn2 (114701951): profilin-2 isoform X1 [K05759]
  114706479: profilin-2-like [K05759]
  119087513: profilin-1-like [K05759]
  Vdac1 (114681917): voltage-dependent anion-selective channel protein 1 [K05862]
  114691928: voltage-dependent anion channel protein 1 [K05862]
  Ppp3r2 (114686570): calcineurin subunit B type 2 [K06268]
  Ppp3r1 (114705519): calcineurin subunit B type 1 isoform X2 [K06268]
  Adrm1 (114704207): proteasomal ubiquitin receptor ADRM1 isoform X1 [K06691]
  Psmd9 (114704543): 26S proteasome non-ATPase regulatory subunit 9 isoform X1 [K06693]
  Mtor (114709670): LOW QUALITY PROTEIN: serine/threonine-protein kinase mTOR [K07203; EC 2.7.11.1]
  114686266: LOW QUALITY PROTEIN: tubulin alpha chain-like [K07374]
  Tuba8 (114700731): tubulin alpha-8 chain isoform X2 [K07374]
  114708475: tubulin alpha-3 chain [K07374]
  114708557: tubulin alpha-1C chain [K07374]
  114708577: tubulin alpha-1A chain-like [K07374]
  Tuba1b (114708578): tubulin alpha-1B chain [K07374]
  Tubal3 (114708754): tubulin alpha chain-like 3 [K07374]
  114708793: tubulin alpha-3 chain [K07374]
  Tuba4a (114709335): LOW QUALITY PROTEIN: tubulin alpha-4A chain [K07374]
  Tubb1 (114682020): tubulin beta-1 chain isoform X1 [K07375]
  Tubb6 (114682357): tubulin beta-6 chain [K07375]
  Tubb (114686999): tubulin beta chain [K07375]
  Tubb4a (114687911): LOW QUALITY PROTEIN: tubulin beta-4A chain [K07375]
  Tubb4b (114692767): tubulin beta-4B chain [K07375]
  114700935: tubulin beta-3 chain [K07375]
  114701310: tubulin beta-2A chain [K07375]
  Tubb2b (114701331): tubulin beta-2B chain [K07375]
  114703739: LOW QUALITY PROTEIN: tubulin beta chain-like [K07375]
  Prph (114708535): peripherin [K07607]
  Rab1a (114703681): ras-related protein Rab-1A [K07874]
  Rab5a (114707466): ras-related protein Rab-5A [K07887]
  Rab8a (114709578): ras-related protein Rab-8A isoform X2 [K07901]
  Rab39b (114706201): ras-related protein Rab-39B [K07925]
  Ulk2 (114682960): serine/threonine-protein kinase ULK2 isoform X1 [K08269; EC 2.7.11.1]
  Atg13 (114699698): autophagy-related protein 13 isoform X1 [K08331]
  Pik3r4 (114693507): phosphoinositide 3-kinase regulatory subunit 4 [K08333; EC 2.7.11.1]
  Becn1 (114682800): beclin-1 isoform X1 [K08334]
  Becn2 (114690605): beclin-2 [K08334]
  114689745: cytochrome c [K08738]
  114693819: cytochrome c [K08738]
  114695408: cytochrome c [K08738]
  114697928: cytochrome c [K08738]
  114700813: cytochrome c [K08738]
  114703574: cytochrome c [K08738]
  114709020: cytochrome c [K08738]
  114710287: cytochrome c [K08738]
  Ern1 (114690416): serine/threonine-protein kinase/endoribonuclease IRE1 [K08852; EC 2.7.11.1, 3.1.26.-]
  Eif2ak3 (114684877): eukaryotic translation initiation factor 2-alpha kinase 3 [K08860; EC 2.7.11.1]
  Xbp1 (114693991): LOW QUALITY PROTEIN: X-box-binding protein 1 [K09027]
  Atf6 (114689894): cyclic AMP-dependent transcription factor ATF-6 alpha isoform X1 [K09054]
  Tpr (114696778): LOW QUALITY PROTEIN: nucleoprotein TPR [K09291]
  Hspa5 (114704693): endoplasmic reticulum chaperone BiP [K09490; EC 5.6.1.10]
  Kif5b (114695621): kinesin-1 heavy chain [K10396; EC 5.6.1.3]
  Kif5c (114699928): kinesin heavy chain [K10396; EC 5.6.1.3]
  Kif5a (114704803): kinesin heavy chain [K10396; EC 5.6.1.3]
  Klc1 (114703061): kinesin light chain 1 isoform X1 [K10407]
  Klc4 (114705314): kinesin light chain 4 isoform X1 [K10407]
  Klc2 (114709194): kinesin light chain 2 [K10407]
  Klc3 (114709863): kinesin light chain 3 isoform X1 [K10407]
  Dnah6 (114681600): dynein axonemal heavy chain [K10408]
  Dnah14 (114690597): dynein axonemal heavy chain [K10408]
  Dnah3 (114692169): dynein axonemal heavy chain [K10408]
  Dnah5 (114692440): dynein axonemal heavy chain [K10408]
  Dnah2 (114693101): dynein axonemal heavy chain [K10408]
  Dnah9 (114693120): dynein axonemal heavy chain [K10408]
  Dnah11 (114701030): dynein axonemal heavy chain [K10408]
  Dnah12 (114702129): dynein axonemal heavy chain [K10408]
  Dnah8 (114703991): dynein axonemal heavy chain [K10408]
  Dnah7 (114704286): dynein axonemal heavy chain [K10408]
  Dnah10 (114704507): dynein axonemal heavy chain [K10408]
  Dnah1 (114708170): dynein axonemal heavy chain [K10408]
  Dnah17 (114708948): dynein axonemal heavy chain [K10408]
  Dnai1 (114703235): dynein axonemal intermediate chain 1 [K10409]
  Dnali1 (114704296): dynein axonemal light intermediate chain 1 [K10410]
  Dnal1 (114698326): dynein axonemal light chain 1 [K10411]
  Dnal4 (114694272): dynein axonemal light chain 4 [K10412]
  Dctn2 (114704802): dynactin subunit 2 isoform X1 [K10424]
  Dctn3 (114703232): dynactin subunit 3 [K10425]
  Dctn4 (114707372): dynactin subunit 4 isoform X1 [K10426]
  Dctn5 (114692208): dynactin subunit 5 [K10427]
  Dctn6 (114698491): dynactin subunit 6 [K10428]
  114706805: dynactin 6 [K10428]
  Map1lc3b (114700956): microtubule-associated proteins 1A/1B light chain 3B [K10435]
  114704185: microtubule-associated protein 1 light chain [K10435]
  Map1lc3a (114706510): microtubule-associated proteins 1A/1B light chain 3A [K10435]
  Setx (114702768): ATP-dependent RNA/DNA helicase, senataxin [K10706; EC 5.6.2.5, 5.6.2.3]
  Vapb (114709830): vesicle-associated membrane protein-associated protein B/C [K10707]
  Dnai2 (114686958): dynein axonemal intermediate chain 2 [K11143]
  114690497: dynein axonemal intermediate chain 2 [K11143]
  Ndufb11 (114703831): NADH dehydrogenase [ubiquinone] 1 beta subcomplex subunit 11, mitochondrial [K11351]
  Ndufa12 (114700572): NADH dehydrogenase [ubiquinone] 1 alpha subcomplex subunit 12 [K11352]
  Ndufa13 (114686683): NADH dehydrogenase [ubiquinone] 1 alpha subcomplex subunit 13 [K11353]
  Hdac6 (114701304): histone deacetylase 6 isoform X1 [K11407; EC 3.5.1.98]
  Tomm40l (114685417): mitochondrial import receptor subunit TOM40B [K11518]
  Tomm40 (114709848): mitochondrial import receptor subunit TOM40 homolog [K11518]
  Derl1 (114694827): derlin-1 [K11519]
  114708897: E3 SUMO-protein ligase RanBP2 [K12172; EC 2.3.2.-]
  Chmp2b (114709042): charged multivesicular body protein 2b [K12192]
  Tank (114691668): TRAF family member-associated NF-kappa-B activator isoform X1 [K12650]
  114690956: heterogeneous nuclear ribonucleoprotein A1/A3 [K12741]
  114695093: heterogeneous nuclear ribonucleoprotein A1/A3 [K12741]
  114695918: heterogeneous nuclear ribonucleoprotein A1/A3 [K12741]
  Hnrnpa1 (114696605): heterogeneous nuclear ribonucleoprotein A1 isoform X1 [K12741]
  114697148: heterogeneous nuclear ribonucleoprotein A1/A3 [K12741]
  114697966: heterogeneous nuclear ribonucleoprotein A1/A3 [K12741]
  114699758: heterogeneous nuclear ribonucleoprotein A1/A3 [K12741]
  Hnrnpa3 (114700819): heterogeneous nuclear ribonucleoprotein A3 isoform X1 [K12741]
  114701077: heterogeneous nuclear ribonucleoprotein A1/A3 [K12741]
  114701206: heterogeneous nuclear ribonucleoprotein A1/A3 [K12741]
  Alyref (114680626): THO complex subunit 4 [K12881]
  Ncbp1 (114702359): nuclear cap-binding protein subunit 1 isoform X1 [K12882]
  Srsf3 (114706119): serine/arginine-rich splicing factor 3 [K12892]
  Srsf7 (114681619): serine/arginine-rich splicing factor 7 isoform X3 [K12896]
  Fus (114704401): RNA-binding protein FUS isoform X1 [K13098]
  Hnrnpa2b1 (114689744): heterogeneous nuclear ribonucleoproteins A2/B1 isoform X1 [K13158]
  114696289: heterogeneous nuclear ribonucleoproteins A2/B1-like [K13158]
  Matr3 (114705102): matrin 3 [K13213]
  Nos1 (114699651): nitric oxide synthase, brain isoform X2 [K13240; EC 1.14.13.39]
  Nos2 (114691518): nitric oxide synthase, inducible [K13241; EC 1.14.13.39]
  Vcp (114703224): transitional endoplasmic reticulum ATPase [K13525]
  Sec13 (114689621): protein SEC13 homolog [K14004]
  Nxf1 (114683645): nuclear RNA export factor 1 [K14284]
  Nxf3 (114683859): LOW QUALITY PROTEIN: nuclear RNA export factor 3 [K14284]
  114683862: nuclear RNA export factor [K14284]
  114683863: nuclear RNA export factor [K14284]
  114685845: nuclear RNA export factor [K14284]
  Nxt2 (114698297): NTF2-related export protein 2 isoform X1 [K14285]
  Nxt1 (114701692): NTF2-related export protein 1 [K14285]
  114680616: nuclear pore complex protein Nup50 [K14295]
  Nup50 (114699191): nuclear pore complex protein Nup50 [K14295]
  Nup153 (114692068): nuclear pore complex protein Nup153 [K14296]
  Nup98 (114706669): nuclear pore complex protein Nup98-Nup96 [K14297]
  Rae1 (114709812): mRNA export factor [K14298]
  114686454: nucleoporin SEH1 [K14299]
  Seh1l (114690164): nucleoporin SEH1 isoform X1 [K14299]
  Nup133 (114682472): nuclear pore complex protein Nup133 [K14300]
  Nup107 (114693312): nuclear pore complex protein Nup107 [K14301]
  114705443: nuclear pore complex protein Nup107 [K14301]
  Nup37 (114700620): nuclear pore complex protein Nup37 [K14302]
  Nup160 (114684848): nuclear pore complex protein Nup160 [K14303]
  Nup85 (114707109): nuclear pore complex protein Nup85 [K14304]
  Nup43 (114686336): nuclear pore complex protein Nup43 [K14305]
  Nup62 (114684367): nuclear pore complex protein Nup62 [K14306]
  Nup62cl (114710846): nuclear pore complex protein Nup62 [K14306]
  Nup58 (114693832): nucleoporin p58/p45 [K14307]
  Nup54 (114701752): nuclear pore complex protein Nup54 [K14308]
  Nup93 (114694509): nuclear pore complex protein Nup93 [K14309]
  Nup205 (114691021): nuclear pore complex protein Nup205 [K14310]
  Nup188 (114702729): nuclear pore complex protein Nup188 [K14311]
  Nup155 (114697351): nuclear pore complex protein Nup155 [K14312]
  Nup35 (114703605): nuclear pore complex protein Nup53 [K14313]
  Nup210 (114681275): nuclear pore complex protein Nup210 [K14314]
  Nup210l (114707925): nuclear pore complex protein Nup210 [K14314]
  Ndc1 (114706099): nucleoporin NDC1 [K14315]
  Pom121c (114686008): nuclear pore complex protein Nup121 [K14316]
  Pom121l2 (114701655): nuclear pore complex protein Nup121 [K14316]
  Nup214 (114703790): nuclear pore complex protein Nup214 [K14317]
  Nup88 (114686337): nuclear pore complex protein Nup88 [K14318]
  Sqstm1 (114681486): sequestosome-1 [K14381]
  Actr1b (114690778): beta-centractin [K16575]
  Actr1a (114696751): alpha-centractin isoform X1 [K16575]
  Actr10 (114684060): actin-related protein 10 [K16576]
  114696007: angiogenin [K16631; EC 3.1.27.-]
  Anxa7 (114700196): annexin A7 isoform X1 [K17095]
  Anxa11 (114709619): annexin A11 [K17095]
  114684038: RB1-inducible coiled-coil protein 1 [K17589]
  114708034: RB1-inducible coiled-coil protein 1 [K17589]
  Atg14 (114696032): beclin 1-associated autophagy-related key regulator [K17889]
  Atg2a (114682085): LOW QUALITY PROTEIN: autophagy-related protein 2 homolog A [K17906]
  Atg2b (114701889): LOW QUALITY PROTEIN: autophagy-related protein 2 homolog B [K17906]
  Wipi1 (114690448): WD repeat domain phosphoinositide-interacting protein 1 [K17908]
  Wipi2 (114705494): WD repeat domain phosphoinositide-interacting protein 2 [K17908]
  Ambra1 (114699701): activating molecule in BECN1-regulated autophagy protein 1 isoform X1 [K17985]
  Gle1 (114702751): nucleoporin GLE1 [K18723]
  114708421: nucleoporin GLE1 [K18723]
  Spg11 (114699603): LOW QUALITY PROTEIN: spatacsin [K19026]
  Atg101 (114696654): autophagy-related protein 101 [K19730]
  Optn (114708514): optineurin [K19946]
  Sigmar1 (114703231): sigma non-opioid intracellular receptor 1 [K20719]
  Mcu (114708890): calcium uniporter protein, mitochondrial isoform X1 [K20858]
  114685169: nuclear receptor-binding factor 2 [K21246]
  Nrbf2 (114698522): nuclear receptor-binding factor 2 isoform X2 [K21246]
  Ulk1 (114682897): serine/threonine-protein kinase ULK1 isoform X1 [K21357; EC 2.7.11.1]
  Chchd10 (114696503): coiled-coil-helix-coiled-coil-helix domain-containing protein 10 [K22759]
  Fig4 (114707499): polyphosphoinositide phosphatase [K22913; EC 3.1.3.-]
  Tardbp (114709640): TAR DNA-binding protein 43 [K23600]
  C9orf72 (114699417): guanine nucleotide exchange C9orf72 homolog [K23609]
  Wdr41 (114694642): WD repeat-containing protein 41 isoform X1 [K23610]
  Smcr8 (114683270): guanine nucleotide exchange protein SMCR8 [K23611]
  Atxn2 (114681894): LOW QUALITY PROTEIN: ataxin-2 [K23625]
  Atxn2l (114700310): LOW QUALITY PROTEIN: ataxin-2-like protein [K23625]
